Organism: Madurella mycetomatis. Proteins placed by automatic annotation (unreviewed entries).

Member: tRNA 4-demethylwyosine synthase (AdoMet-dependent) (EC 4.1.3.44). Genes: MMYC01_200156 (A0A150ASL0)
  N(1)-methylguanosine(37) in tRNA(Phe) + pyruvate + S-adenosyl-L-methionine = 4-demethylwyosine(37) in tRNA(Phe) + 5'-deoxyadenosine + L-methionine + CO2 + H2O [RHEA:36347]
Member: tRNA(Phe) (4-demethylwyosine(37)-C(7)) aminocarboxypropyltransferase (EC 2.5.1.114). Genes: MMYC01_201972 (A0A175WFN6)
  4-demethylwyosine(37) in tRNA(Phe) + S-adenosyl-L-methionine = 4-demethyl-7-[(3S)-3-amino-3-carboxypropyl]wyosine(37) in tRNA(Phe) + S-methyl-5'-thioadenosine + H(+) [RHEA:36355]
Member: tRNA(Phe) {7-[3-amino-3-(methoxycarbonyl)propyl]wyosine(37)-N}-methoxycarbonyltransferase (EC 2.3.1.231); tRNA(Phe) [7-(3-amino-3-carboxypropyl)wyosine(37)-O]-methyltransferase (EC 2.1.1.290). Genes: MMYC01_208975 (A0A175VVD0)
  7-[(3S)-(3-amino-3-methoxycarbonyl)propyl]wyosine(37) in tRNA(Phe) + S-adenosyl-L-methionine + CO2 = wybutosine(37) in tRNA(Phe) + S-adenosyl-L-homocysteine + 2 H(+) [RHEA:37119]
  7-[(3S)-3-amino-3-carboxypropyl]wyosine(37) in tRNA(Phe) + S-adenosyl-L-methionine = 7-[(3S)-(3-amino-3-methoxycarbonyl)propyl]wyosine(37) in tRNA(Phe) + S-adenosyl-L-homocysteine [RHEA:36903]

Pathway: wybutosine-tRNA(Phe) biosynthesis (trna modification) in Madurella mycetomatis.
